Lipid A biosynthesis in Thiopseudomonas alkaliphila B4199

Genome GCF_001267175.1 (Gammaproteobacteria); 9 of 9 orthologous groups present.

- LpxA, Acyl-[acyl carrier protein]--UDP-N-acetylglucosamine O-acyltransferase (COG1043; EC 2.3.1.129): AKN87_RS03995 (WP_053099755.1, 258 aa)
  a (3R)-hydroxyacyl-[ACP] + UDP-N-acetyl-alpha-D-glucosamine = a UDP-3-O-[(3R)-3-hydroxyacyl]-N-acetyl-alpha-D-glucosamine + holo-[ACP]
- LpxC, UDP-3-O-acyl-N-acetylglucosamine deacetylase (COG0774; EC 3.5.1.108): AKN87_RS00375 (WP_053101507.1, 304 aa)
  a UDP-3-O-[(3R)-3-hydroxyacyl]-N-acetyl-alpha-D-glucosamine + H2O = a UDP-3-O-[(3R)-3-hydroxyacyl]-alpha-D-glucosamine + acetate
- LpxD, UDP-3-O-[3-hydroxymyristoyl] glucosamine N-acyltransferase (COG1044; EC 2.3.1.191): AKN87_RS04005 (WP_053102554.1, 342 aa)
  a UDP-3-O-[(3R)-3-hydroxyacyl]-alpha-D-glucosamine + a (3R)-hydroxyacyl-[ACP] = a UDP-2-N,3-O-bis[(3R)-3-hydroxyacyl]-alpha-D-glucosamine + holo-[ACP] + H(+)
- LpxB, Lipid A disaccharide synthetase (COG0763; EC 2.4.1.182): AKN87_RS03990 (WP_053102553.1, 377 aa)
  a lipid X + a UDP-2-N,3-O-bis[(3R)-3-hydroxyacyl]-alpha-D-glucosamine = a lipid A disaccharide + UDP + H(+)
- LpxK, Tetraacyldisaccharide-1-P 4'-kinase (Lipid A 4'-kinase) (COG1663; EC 2.7.1.130): AKN87_RS04245 (WP_053102583.1, 343 aa)
  a lipid A disaccharide + ATP = a lipid IVA + ADP + H(+)
- KdsA, 3-deoxy-D-manno-octulosonic acid (KDO) 8-phosphate synthase (COG2877; EC 2.5.1.55): AKN87_RS01330 (WP_053102237.1, 281 aa)
  D-arabinose 5-phosphate + phosphoenolpyruvate + H2O = 3-deoxy-alpha-D-manno-2-octulosonate-8-phosphate + phosphate
- KdsB, CMP-2-keto-3-deoxyoctulosonic acid synthetase (COG1212; EC 2.7.7.38): AKN87_RS04235 (WP_053102582.1, 254 aa)
  3-deoxy-alpha-D-manno-oct-2-ulosonate + CTP = CMP-3-deoxy-beta-D-manno-octulosonate + diphosphate
- KdtA, 3-deoxy-D-manno-octulosonic-acid transferase (COG1519; EC 2.4.99.12;EC 2.4.99.13): AKN87_RS09705 (WP_053103675.1, 425 aa)
  a lipid IVA + CMP-3-deoxy-beta-D-manno-octulosonate = an alpha-Kdo-(2->6)-lipid IVA + CMP + H(+); an alpha-Kdo-(2->6)-lipid IVA + CMP-3-deoxy-beta-D-manno-octulosonate = an alpha-Kdo-(2->4)-alpha-Kdo-(2->6)-lipid IVA + CMP + H(+)
- LpxP, Palmitoleoyl-ACP: Kdo2-lipid-IV acyltransferase (COG1560; EC 2.3.1.242): AKN87_RS06665 (WP_053102881.1, 295 aa), AKN87_RS11015 (WP_053103452.1, 304 aa)
  (9Z)-hexadecenoyl-[ACP] + alpha-Kdo-(2->4)-alpha-Kdo-(2->6)-lipid IVA (E. coli) = (9Z)-hexadecenoyl-(Kdo)2-lipid IVA (E. coli) + holo-[ACP]
